MapMan bin: Cellular respiration > glycolysis > methylglyoxal degradation > D-lactate dehydrogenase
Species: Cucumis sativus
Database: MapMan bin assignment (MapMan store resource 536)
Identifier: 2.1.2.4
Parent bin: Cellular respiration > glycolysis > methylglyoxal degradation

Genes assigned to this bin (1):
- csav3_3g038380
